neuropeptide Y metabolic pathway
Ictidomys tridecemlineatus, Rat Genome Database Pathway Ontology annotations

Those metabolic reactions involved in the synthesis, utilization and/or degradation of neuropeptide Y.

Identifier: PW:0000448
Parent terms: is a peptide neurotransmitter metabolic pathway
Evidence codes: ISO sequence orthology

Genes annotated directly (1):
- Npy (neuropeptide Y): ISO PMID:16046456
